Regulon: Sopen06g020070 targets (part 1 of 2)
Species: Solanum pennellii
Database: PlantRegMap
Method: promoter scan with the factor's binding motif, no further support

Genes with the motif in their promoter (2464):
Sopen00g001030 Sopen00g001040 Sopen00g002430 Sopen00g002530 Sopen00g002670 Sopen00g002730 Sopen00g002890 Sopen00g003400 Sopen00g004270 Sopen00g004360 Sopen00g004430 Sopen00g004630 Sopen00g004740 Sopen00g005940 Sopen00g005950 Sopen00g006810 Sopen00g006830 Sopen00g006870 Sopen00g006950 Sopen00g007290 Sopen00g007720 Sopen00g008360 Sopen00g008830 Sopen00g009360 Sopen00g009470
Sopen00g009550 Sopen00g010190 Sopen00g010520 Sopen00g012630 Sopen00g013510 Sopen00g013550 Sopen00g013780 Sopen00g013800 Sopen01g001100 Sopen01g001220 Sopen01g001330 Sopen01g001470 Sopen01g001660 Sopen01g001830 Sopen01g002000 Sopen01g002370 Sopen01g002640 Sopen01g002780 Sopen01g002800 Sopen01g002820 Sopen01g002840 Sopen01g002890 Sopen01g003530 Sopen01g003680 Sopen01g004060
Sopen01g004160 Sopen01g004310 Sopen01g004410 Sopen01g004560 Sopen01g004820 Sopen01g004830 Sopen01g004920 Sopen01g004980 Sopen01g005080 Sopen01g005180 Sopen01g005430 Sopen01g005540 Sopen01g005620 Sopen01g005890 Sopen01g006040 Sopen01g006110 Sopen01g006330 Sopen01g006650 Sopen01g006700 Sopen01g006730 Sopen01g006810 Sopen01g007050 Sopen01g007280 Sopen01g007330 Sopen01g007340
Sopen01g007470 Sopen01g008030 Sopen01g008140 Sopen01g008390 Sopen01g008460 Sopen01g008900 Sopen01g009100 Sopen01g009400 Sopen01g009460 Sopen01g009500 Sopen01g009900 Sopen01g010060 Sopen01g010200 Sopen01g010350 Sopen01g010500 Sopen01g010660 Sopen01g010930 Sopen01g011060 Sopen01g011290 Sopen01g011310 Sopen01g011340 Sopen01g011820 Sopen01g011910 Sopen01g011940 Sopen01g012100
Sopen01g012260 Sopen01g012550 Sopen01g012580 Sopen01g012880 Sopen01g012900 Sopen01g013190 Sopen01g013250 Sopen01g014080 Sopen01g014210 Sopen01g014290 Sopen01g014330 Sopen01g014340 Sopen01g015060 Sopen01g015190 Sopen01g015230 Sopen01g015760 Sopen01g016520 Sopen01g016530 Sopen01g016650 Sopen01g016660 Sopen01g016870 Sopen01g017220 Sopen01g017580 Sopen01g018390 Sopen01g018620
Sopen01g018760 Sopen01g019020 Sopen01g019030 Sopen01g019090 Sopen01g019480 Sopen01g019760 Sopen01g020020 Sopen01g020120 Sopen01g020130 Sopen01g020220 Sopen01g021050 Sopen01g021200 Sopen01g021280 Sopen01g021750 Sopen01g021800 Sopen01g022500 Sopen01g022660 Sopen01g022830 Sopen01g023610 Sopen01g023810 Sopen01g024840 Sopen01g025060 Sopen01g025250 Sopen01g025260 Sopen01g025650
Sopen01g025730 Sopen01g025780 Sopen01g025830 Sopen01g026040 Sopen01g026110 Sopen01g026160 Sopen01g026280 Sopen01g026360 Sopen01g026820 Sopen01g026860 Sopen01g027330 Sopen01g027500 Sopen01g027620 Sopen01g027680 Sopen01g028240 Sopen01g028380 Sopen01g028660 Sopen01g028690 Sopen01g028730 Sopen01g029010 Sopen01g029150 Sopen01g029220 Sopen01g029450 Sopen01g029560 Sopen01g029880
Sopen01g029920 Sopen01g029940 Sopen01g029950 Sopen01g029990 Sopen01g030060 Sopen01g030200 Sopen01g030300 Sopen01g030370 Sopen01g030400 Sopen01g030530 Sopen01g030570 Sopen01g030740 Sopen01g030910 Sopen01g031550 Sopen01g031570 Sopen01g031730 Sopen01g031850 Sopen01g032240 Sopen01g032370 Sopen01g032480 Sopen01g032880 Sopen01g032980 Sopen01g033100 Sopen01g033110 Sopen01g033140
Sopen01g033460 Sopen01g033570 Sopen01g033590 Sopen01g034310 Sopen01g034540 Sopen01g034640 Sopen01g034710 Sopen01g035170 Sopen01g035350 Sopen01g035560 Sopen01g035650 Sopen01g035780 Sopen01g035890 Sopen01g036010 Sopen01g036120 Sopen01g036180 Sopen01g036640 Sopen01g036740 Sopen01g036840 Sopen01g037120 Sopen01g037200 Sopen01g037290 Sopen01g037530 Sopen01g037580 Sopen01g037620
Sopen01g037650 Sopen01g037850 Sopen01g037870 Sopen01g038020 Sopen01g038580 Sopen01g038590 Sopen01g038600 Sopen01g038790 Sopen01g039190 Sopen01g039210 Sopen01g039310 Sopen01g039380 Sopen01g039520 Sopen01g039580 Sopen01g039620 Sopen01g039720 Sopen01g039740 Sopen01g039820 Sopen01g040100 Sopen01g040410 Sopen01g040420 Sopen01g040660 Sopen01g040670 Sopen01g040720 Sopen01g040740
Sopen01g041010 Sopen01g041300 Sopen01g041510 Sopen01g041590 Sopen01g041600 Sopen01g041610 Sopen01g041630 Sopen01g041640 Sopen01g041670 Sopen01g041770 Sopen01g041820 Sopen01g041890 Sopen01g041900 Sopen01g042070 Sopen01g042080 Sopen01g042090 Sopen01g042150 Sopen01g042190 Sopen01g042500 Sopen01g042590 Sopen01g042640 Sopen01g043240 Sopen01g043320 Sopen01g043350 Sopen01g043440
Sopen01g043450 Sopen01g043550 Sopen01g043570 Sopen01g043580 Sopen01g043710 Sopen01g043900 Sopen01g043920 Sopen01g044230 Sopen01g044250 Sopen01g044600 Sopen01g044670 Sopen01g044740 Sopen01g044790 Sopen01g044900 Sopen01g045040 Sopen01g045200 Sopen01g045370 Sopen01g045440 Sopen01g045610 Sopen01g045620 Sopen01g045630 Sopen01g045660 Sopen01g045740 Sopen01g045810 Sopen01g045960
Sopen01g045970 Sopen01g045980 Sopen01g046240 Sopen01g046270 Sopen01g046610 Sopen01g046760 Sopen01g047640 Sopen01g047660 Sopen01g047760 Sopen01g047870 Sopen01g047890 Sopen01g047920 Sopen01g047940 Sopen01g048140 Sopen01g048550 Sopen01g048630 Sopen01g048690 Sopen01g048750 Sopen01g049050 Sopen01g049280 Sopen01g049500 Sopen01g049580 Sopen01g049600 Sopen01g049650 Sopen01g049990
Sopen01g050130 Sopen01g050320 Sopen01g050350 Sopen01g050360 Sopen01g050370 Sopen01g050490 Sopen01g050530 Sopen01g050670 Sopen01g050830 Sopen01g050860 Sopen01g050980 Sopen01g051080 Sopen01g051160 Sopen01g051200 Sopen01g051260 Sopen01g051270 Sopen01g051450 Sopen01g051580 Sopen01g051840 Sopen01g051920 Sopen01g051990 Sopen01g052220 Sopen01g052380 Sopen01g052480 Sopen01g052500
Sopen01g052530 Sopen01g052570 Sopen01g052610 Sopen01g052750 Sopen01g052880 Sopen01g052920 Sopen01g052940 Sopen01g053010 Sopen01g053310 Sopen01g053560 Sopen01g053630 Sopen01g053720 Sopen01g053730 Sopen01g053740 Sopen01g054050 Sopen01g054130 Sopen01g054330 Sopen02g001320 Sopen02g001910 Sopen02g002030 Sopen02g002080 Sopen02g002200 Sopen02g002280 Sopen02g002360 Sopen02g003070
Sopen02g003280 Sopen02g003770 Sopen02g004130 Sopen02g004210 Sopen02g004360 Sopen02g005520 Sopen02g005730 Sopen02g005870 Sopen02g005920 Sopen02g006300 Sopen02g006330 Sopen02g006420 Sopen02g006530 Sopen02g006570 Sopen02g006730 Sopen02g006740 Sopen02g007130 Sopen02g007390 Sopen02g007480 Sopen02g007680 Sopen02g007780 Sopen02g007820 Sopen02g007880 Sopen02g008330 Sopen02g008510
Sopen02g008520 Sopen02g009120 Sopen02g009400 Sopen02g009410 Sopen02g010290 Sopen02g010370 Sopen02g010600 Sopen02g010630 Sopen02g011150 Sopen02g011700 Sopen02g011770 Sopen02g012050 Sopen02g012380 Sopen02g012420 Sopen02g012430 Sopen02g012450 Sopen02g012490 Sopen02g012560 Sopen02g012570 Sopen02g012780 Sopen02g012840 Sopen02g012850 Sopen02g012950 Sopen02g013070 Sopen02g013360
Sopen02g013810 Sopen02g014050 Sopen02g014130 Sopen02g014550 Sopen02g014640 Sopen02g014690 Sopen02g014720 Sopen02g015110 Sopen02g015220 Sopen02g015480 Sopen02g015510 Sopen02g015770 Sopen02g016160 Sopen02g016440 Sopen02g016520 Sopen02g016640 Sopen02g016780 Sopen02g016790 Sopen02g016920 Sopen02g016960 Sopen02g016990 Sopen02g017060 Sopen02g017110 Sopen02g017240 Sopen02g017690
Sopen02g017740 Sopen02g018480 Sopen02g018610 Sopen02g018710 Sopen02g018920 Sopen02g019190 Sopen02g019200 Sopen02g019230 Sopen02g019380 Sopen02g019600 Sopen02g019620 Sopen02g019960 Sopen02g020130 Sopen02g020220 Sopen02g020270 Sopen02g020320 Sopen02g020570 Sopen02g020660 Sopen02g020800 Sopen02g020870 Sopen02g020960 Sopen02g021060 Sopen02g021210 Sopen02g021360 Sopen02g021370
Sopen02g021790 Sopen02g021800 Sopen02g021810 Sopen02g021970 Sopen02g022100 Sopen02g022110 Sopen02g022350 Sopen02g022360 Sopen02g022770 Sopen02g022870 Sopen02g023080 Sopen02g023230 Sopen02g023270 Sopen02g023380 Sopen02g023550 Sopen02g023620 Sopen02g023660 Sopen02g024160 Sopen02g024220 Sopen02g024300 Sopen02g024310 Sopen02g024340 Sopen02g024350 Sopen02g024420 Sopen02g024560
Sopen02g024950 Sopen02g025090 Sopen02g025330 Sopen02g025530 Sopen02g025650 Sopen02g025970 Sopen02g025980 Sopen02g026300 Sopen02g026610 Sopen02g026830 Sopen02g026930 Sopen02g027120 Sopen02g027430 Sopen02g027590 Sopen02g027710 Sopen02g028110 Sopen02g028210 Sopen02g028500 Sopen02g028560 Sopen02g028600 Sopen02g028720 Sopen02g028730 Sopen02g028870 Sopen02g028970 Sopen02g029120
Sopen02g029150 Sopen02g029290 Sopen02g029320 Sopen02g029340 Sopen02g029500 Sopen02g029610 Sopen02g029660 Sopen02g029700 Sopen02g029730 Sopen02g029880 Sopen02g029930 Sopen02g030080 Sopen02g030290 Sopen02g030330 Sopen02g030350 Sopen02g030620 Sopen02g030630 Sopen02g030800 Sopen02g030980 Sopen02g031010 Sopen02g031080 Sopen02g031180 Sopen02g031220 Sopen02g031440 Sopen02g031510
Sopen02g031540 Sopen02g031590 Sopen02g031630 Sopen02g031650 Sopen02g031660 Sopen02g031930 Sopen02g032110 Sopen02g032220 Sopen02g032490 Sopen02g032620 Sopen02g033290 Sopen02g033560 Sopen02g033660 Sopen02g034090 Sopen02g034120 Sopen02g034130 Sopen02g034410 Sopen02g034460 Sopen02g034500 Sopen02g034520 Sopen02g034530 Sopen02g034690 Sopen02g034830 Sopen02g034970 Sopen02g035050
Sopen02g035200 Sopen02g035390 Sopen02g035510 Sopen02g035830 Sopen02g035890 Sopen02g035940 Sopen02g035950 Sopen02g035970 Sopen02g036510 Sopen02g036520 Sopen02g036630 Sopen02g036740 Sopen02g037010 Sopen02g037030 Sopen02g037240 Sopen02g037250 Sopen02g037320 Sopen02g037540 Sopen02g037570 Sopen02g037610 Sopen02g038080 Sopen02g038290 Sopen02g038340 Sopen02g038550 Sopen02g038560
Sopen02g038880 Sopen02g039000 Sopen02g039180 Sopen02g039240 Sopen03g001020 Sopen03g001430 Sopen03g001480 Sopen03g001510 Sopen03g001760 Sopen03g001980 Sopen03g002170 Sopen03g002210 Sopen03g002620 Sopen03g002670 Sopen03g002750 Sopen03g002770 Sopen03g002820 Sopen03g002920 Sopen03g003500 Sopen03g003610 Sopen03g003700 Sopen03g003710 Sopen03g004480 Sopen03g004750 Sopen03g004790
Sopen03g004900 Sopen03g005010 Sopen03g005060 Sopen03g005150 Sopen03g005160 Sopen03g005230 Sopen03g005370 Sopen03g005530 Sopen03g005590 Sopen03g005760 Sopen03g005960 Sopen03g006250 Sopen03g006550 Sopen03g006620 Sopen03g006960 Sopen03g007350 Sopen03g007390 Sopen03g007660 Sopen03g007770 Sopen03g007840 Sopen03g007990 Sopen03g008050 Sopen03g008350 Sopen03g009190 Sopen03g009320
Sopen03g009570 Sopen03g009590 Sopen03g009610 Sopen03g010200 Sopen03g010900 Sopen03g011450 Sopen03g011550 Sopen03g011560 Sopen03g011630 Sopen03g012260 Sopen03g012990 Sopen03g013030 Sopen03g013050 Sopen03g013220 Sopen03g013230 Sopen03g013360 Sopen03g014110 Sopen03g014790 Sopen03g014850 Sopen03g015260 Sopen03g015470 Sopen03g015480 Sopen03g015610 Sopen03g016310 Sopen03g016500
Sopen03g016980 Sopen03g017620 Sopen03g017630 Sopen03g017670 Sopen03g018270 Sopen03g018280 Sopen03g018470 Sopen03g018830 Sopen03g019050 Sopen03g020060 Sopen03g020100 Sopen03g020230 Sopen03g020300 Sopen03g020360 Sopen03g020430 Sopen03g020880 Sopen03g021170 Sopen03g021420 Sopen03g021470 Sopen03g021510 Sopen03g021570 Sopen03g021840 Sopen03g022050 Sopen03g022400 Sopen03g022970
Sopen03g022980 Sopen03g023020 Sopen03g023100 Sopen03g023610 Sopen03g023720 Sopen03g024200 Sopen03g024210 Sopen03g024300 Sopen03g024820 Sopen03g024850 Sopen03g025050 Sopen03g025080 Sopen03g025210 Sopen03g025430 Sopen03g025500 Sopen03g025520 Sopen03g025660 Sopen03g025950 Sopen03g025960 Sopen03g025990 Sopen03g026060 Sopen03g026160 Sopen03g026350 Sopen03g026410 Sopen03g026430
Sopen03g026490 Sopen03g026810 Sopen03g027120 Sopen03g027390 Sopen03g027600 Sopen03g027670 Sopen03g027760 Sopen03g027790 Sopen03g028140 Sopen03g028390 Sopen03g028480 Sopen03g028510 Sopen03g028740 Sopen03g028760 Sopen03g028850 Sopen03g028940 Sopen03g029000 Sopen03g029190 Sopen03g029290 Sopen03g029350 Sopen03g029430 Sopen03g029560 Sopen03g029940 Sopen03g030090 Sopen03g030220
Sopen03g030580 Sopen03g030590 Sopen03g030610 Sopen03g030690 Sopen03g030710 Sopen03g030880 Sopen03g030900 Sopen03g031230 Sopen03g031350 Sopen03g031400 Sopen03g031630 Sopen03g031650 Sopen03g032010 Sopen03g032040 Sopen03g032110 Sopen03g032270 Sopen03g032430 Sopen03g032570 Sopen03g032930 Sopen03g033100 Sopen03g033120 Sopen03g033220 Sopen03g033380 Sopen03g033520 Sopen03g033530
Sopen03g033770 Sopen03g033800 Sopen03g033810 Sopen03g033910 Sopen03g033940 Sopen03g034020 Sopen03g034080 Sopen03g034190 Sopen03g034220 Sopen03g034250 Sopen03g034270 Sopen03g034560 Sopen03g034670 Sopen03g034810 Sopen03g035040 Sopen03g035100 Sopen03g035120 Sopen03g035250 Sopen03g035480 Sopen03g035510 Sopen03g035560 Sopen03g035590 Sopen03g035660 Sopen03g035760 Sopen03g036000
Sopen03g036050 Sopen03g036070 Sopen03g036380 Sopen03g036580 Sopen03g036630 Sopen03g036660 Sopen03g036690 Sopen03g036780 Sopen03g036800 Sopen03g036810 Sopen03g036850 Sopen03g036910 Sopen03g036930 Sopen03g037010 Sopen03g037110 Sopen03g037250 Sopen03g037450 Sopen03g037540 Sopen03g037710 Sopen03g037730 Sopen03g037890 Sopen03g037900 Sopen03g038120 Sopen03g038200 Sopen03g038390
Sopen03g038590 Sopen03g038710 Sopen03g038760 Sopen03g038930 Sopen03g039040 Sopen03g039200 Sopen03g039250 Sopen03g039300 Sopen03g039400 Sopen03g039410 Sopen03g039490 Sopen03g039580 Sopen03g039600 Sopen03g039800 Sopen03g039880 Sopen03g040090 Sopen03g040130 Sopen03g040310 Sopen03g040350 Sopen03g040500 Sopen03g040700 Sopen03g040950 Sopen03g041260 Sopen03g041370 Sopen03g041660
Sopen03g041740 Sopen03g041750 Sopen04g001030 Sopen04g001130 Sopen04g001210 Sopen04g001250 Sopen04g001260 Sopen04g001810 Sopen04g001900 Sopen04g002010 Sopen04g002020 Sopen04g002230 Sopen04g002670 Sopen04g002740 Sopen04g002790 Sopen04g002810 Sopen04g002870 Sopen04g002950 Sopen04g003060 Sopen04g003080 Sopen04g003470 Sopen04g003900 Sopen04g004050 Sopen04g004110 Sopen04g004230
Sopen04g004370 Sopen04g004400 Sopen04g004460 Sopen04g004620 Sopen04g004640 Sopen04g004670 Sopen04g004730 Sopen04g005440 Sopen04g005480 Sopen04g005870 Sopen04g005940 Sopen04g006010 Sopen04g006180 Sopen04g006330 Sopen04g006520 Sopen04g006850 Sopen04g007080 Sopen04g007170 Sopen04g007330 Sopen04g007380 Sopen04g007490 Sopen04g007780 Sopen04g007950 Sopen04g008320 Sopen04g009100
Sopen04g009340 Sopen04g009370 Sopen04g009510 Sopen04g009780 Sopen04g009790 Sopen04g009860 Sopen04g009910 Sopen04g009920 Sopen04g009950 Sopen04g010040 Sopen04g010150 Sopen04g010400 Sopen04g010620 Sopen04g010630 Sopen04g010710 Sopen04g010900 Sopen04g011280 Sopen04g011980 Sopen04g012210 Sopen04g012240 Sopen04g012570 Sopen04g012680 Sopen04g012790 Sopen04g012930 Sopen04g013350
Sopen04g013540 Sopen04g013680 Sopen04g013730 Sopen04g013740 Sopen04g013780 Sopen04g013900 Sopen04g014670 Sopen04g015800 Sopen04g015940 Sopen04g016650 Sopen04g016940 Sopen04g018030 Sopen04g018110 Sopen04g018210 Sopen04g019080 Sopen04g019660 Sopen04g020210 Sopen04g020440 Sopen04g020810 Sopen04g020820 Sopen04g021080 Sopen04g021440 Sopen04g021500 Sopen04g021920 Sopen04g022010
Sopen04g022050 Sopen04g022200 Sopen04g022570 Sopen04g023070 Sopen04g023530 Sopen04g023540 Sopen04g023750 Sopen04g024020 Sopen04g024190 Sopen04g024410 Sopen04g024660 Sopen04g025120 Sopen04g025130 Sopen04g025150 Sopen04g025190 Sopen04g025320 Sopen04g025850 Sopen04g025930 Sopen04g026200 Sopen04g026230 Sopen04g026660 Sopen04g026740 Sopen04g027490 Sopen04g027850 Sopen04g027980
Sopen04g028030 Sopen04g028160 Sopen04g028670 Sopen04g028770 Sopen04g028830 Sopen04g028840 Sopen04g029050 Sopen04g029060 Sopen04g029140 Sopen04g029230 Sopen04g029620 Sopen04g029920 Sopen04g030120 Sopen04g030260 Sopen04g030400 Sopen04g030780 Sopen04g031110 Sopen04g031200 Sopen04g031220 Sopen04g031270 Sopen04g031320 Sopen04g031370 Sopen04g031430 Sopen04g031540 Sopen04g031790
Sopen04g032180 Sopen04g032260 Sopen04g032350 Sopen04g032450 Sopen04g032560 Sopen04g032570 Sopen04g032730 Sopen04g033300 Sopen04g033400 Sopen04g033530 Sopen04g034300 Sopen04g034330 Sopen04g034360 Sopen04g034500 Sopen04g034540 Sopen04g034700 Sopen04g034790 Sopen04g034830 Sopen04g034860 Sopen04g034910 Sopen04g035060 Sopen04g035200 Sopen04g035340 Sopen04g035460 Sopen04g035480
Sopen04g035490 Sopen04g035510 Sopen04g035620 Sopen04g035670 Sopen04g035690 Sopen04g035750 Sopen04g035910 Sopen04g036030 Sopen04g036070 Sopen04g036100 Sopen04g036460 Sopen05g001280 Sopen05g001300 Sopen05g001490 Sopen05g001670 Sopen05g001720 Sopen05g001790 Sopen05g001850 Sopen05g001950 Sopen05g001970 Sopen05g002220 Sopen05g002960 Sopen05g003620 Sopen05g003720 Sopen05g004270
Sopen05g004570 Sopen05g004610 Sopen05g004720 Sopen05g004780 Sopen05g004850 Sopen05g005050 Sopen05g005100 Sopen05g005170 Sopen05g005730 Sopen05g005790 Sopen05g005810 Sopen05g005950 Sopen05g006110 Sopen05g006160 Sopen05g006310 Sopen05g006480 Sopen05g006520 Sopen05g006640 Sopen05g006880 Sopen05g006890 Sopen05g007100 Sopen05g007140 Sopen05g007250 Sopen05g007570 Sopen05g007620
Sopen05g007630 Sopen05g007720 Sopen05g008160 Sopen05g008170 Sopen05g008220 Sopen05g008420 Sopen05g008490 Sopen05g008610 Sopen05g008620 Sopen05g008930 Sopen05g009420 Sopen05g009570 Sopen05g009600 Sopen05g009720 Sopen05g009770 Sopen05g009780 Sopen05g010000 Sopen05g010340 Sopen05g010640 Sopen05g010850 Sopen05g010900 Sopen05g010990 Sopen05g011050 Sopen05g011150 Sopen05g011190
Sopen05g011250 Sopen05g012430 Sopen05g012440 Sopen05g012640 Sopen05g012710 Sopen05g012720 Sopen05g013270 Sopen05g013410 Sopen05g013530 Sopen05g013930 Sopen05g014290 Sopen05g014530 Sopen05g014740 Sopen05g014950 Sopen05g015230 Sopen05g015970 Sopen05g016220 Sopen05g016370 Sopen05g016800 Sopen05g016930 Sopen05g017560 Sopen05g017600 Sopen05g017730 Sopen05g018510 Sopen05g018910
Sopen05g019220 Sopen05g019420 Sopen05g019840 Sopen05g020050 Sopen05g020590 Sopen05g020670 Sopen05g020970 Sopen05g021730 Sopen05g022380 Sopen05g022530 Sopen05g022670 Sopen05g022860 Sopen05g023000 Sopen05g023160 Sopen05g023630 Sopen05g023700 Sopen05g023870 Sopen05g024280 Sopen05g024370 Sopen05g024530 Sopen05g024650 Sopen05g024860 Sopen05g025120 Sopen05g025750 Sopen05g025850
Sopen05g025960 Sopen05g026260 Sopen05g026270 Sopen05g026700 Sopen05g026890 Sopen05g026930 Sopen05g027230 Sopen05g027330 Sopen05g027400 Sopen05g027500 Sopen05g027780 Sopen05g027790 Sopen05g028130 Sopen05g028320 Sopen05g028340 Sopen05g028380 Sopen05g028500 Sopen05g028660 Sopen05g028800 Sopen05g028860 Sopen05g028940 Sopen05g029020 Sopen05g029090 Sopen05g029100 Sopen05g029120
Sopen05g029130 Sopen05g029560 Sopen05g029600 Sopen05g029940 Sopen05g030010 Sopen05g030390 Sopen05g030770 Sopen05g031050 Sopen05g031240 Sopen05g031280 Sopen05g031580 Sopen05g031620 Sopen05g031690 Sopen05g031740 Sopen05g032080 Sopen05g032270 Sopen05g032490 Sopen05g032540 Sopen05g032550 Sopen05g032570 Sopen05g032900 Sopen05g033190 Sopen05g033270 Sopen05g033340 Sopen05g033480
Sopen05g033550 Sopen05g033620 Sopen05g033640 Sopen05g033920 Sopen05g034040 Sopen05g034170 Sopen05g034480 Sopen05g034650 Sopen05g034660 Sopen05g034790 Sopen05g034920 Sopen05g034960 Sopen05g034970 Sopen06g001010 Sopen06g001270 Sopen06g001280 Sopen06g001290 Sopen06g001410 Sopen06g001530 Sopen06g001740 Sopen06g001820 Sopen06g001860 Sopen06g001890 Sopen06g002150 Sopen06g002610
Sopen06g002760 Sopen06g002820 Sopen06g002900 Sopen06g002950 Sopen06g003090 Sopen06g003360 Sopen06g003540 Sopen06g003600 Sopen06g004000 Sopen06g004210 Sopen06g004280 Sopen06g004370 Sopen06g004510 Sopen06g004550 Sopen06g004640 Sopen06g004690 Sopen06g005410 Sopen06g005520 Sopen06g005700 Sopen06g008230 Sopen06g008470 Sopen06g008670 Sopen06g008680 Sopen06g008790 Sopen06g009780
